Dis3l2
Organism: Rattus norvegicus (translated from human by orthology)
Evidence: text mining, prediction, high-throughput screens or automatic expansion of pathway diagrams; not curated as such by hand
Identifier: A0A0G2K6W6

Text-mined or predicted regulation:
- A0A0G2JSI8 regulates transcription of Dis3l2 [HTRIdb, ReMap, DoRothEA confidence D; PMID 20610535]
- Transcription factors without a cited paper, each regulates transcription of Dis3l2: A0A0G2JXN7 [JASPAR, ReMap, DoRothEA confidence C]; A0A8I5ZMQ8, A6IHU9, Esr1, Gata2, Runx1, Tal1, Tfap2c [PAZAR, ReMap, DoRothEA confidence B]; A0A8I5ZY95, A6IHA5, A6IXY6, A6JL60, A6KC47, Arnt, Erg, Gata1, Gtf2b, Mafb, Meis1, Myod1, Ncoa2, Nfe2l1, Nr2c2, Pdx1, Pgr, Setdb1, Sox11, Spi1, Tp63, Znf143, Znf750 [ReMap, DoRothEA confidence D]; Egr1, Ets1, Fos, Foxa1, Gata3, Hnf4a, Prdm14, Tp53, Zfp263 [PAZAR, DoRothEA confidence D]; Rfx1 [ARACNe-GTEx, ReMap, DoRothEA confidence C]